Iron-sulfur cluster biosynthesis in Penicillium solitum

Class: Cofactor biosynthesis. Proteins placed by automatic annotation (unreviewed entries).

Other members. Genes: PENSOL_c071G10452 (A0A1V6QH15)
